EMBL GEMs Streptomyces alboflavus MDJK44: Vitamins and Cofactor Biosynthesis
Organism: Streptomyces alboflavus MDJK44
10 reactions and 9 genes.
The model file names no subsystems; reactions are grouped by the subsystem or pathway that their identifiers have in BiGG, VMH, KEGG or MetaCyc, so a group may be only a fragment of its pathway.

1. Acyl Carrier Protein Synthase (ACPS), EC 3.6.1.-
   CoA + H2O -> 2 H+ + Pantetheine 4'-phosphate + Adenosine 3',5'-bisphosphate  (cytosol)
   Genes: WP_087885216.1

2. Futalosine synthase (FUTS)
   Chorismate + H+ + IMP + Phosphoenolpyruvate -> CO2 + 2 Phosphate + Pyruvate + Futalosine  (cytosol)
   Genes: WP_030363291.1

3. Futalosine hydrolase (FUTH), EC 3.2.2.26
   H2O + Futalosine -> Hypoxanthine + De-hypoxanthine futalosine  (cytosol)
   Genes: WP_087884646.1

4. Dehypoxanthinylfutalosine cyclase (DHXFUTC)
   2 S-Adenosyl-L-methionine + 2 Flavodoxin reduced + De-hypoxanthine futalosine -> 2 5'-Deoxyadenosine + 2 Flavodoxin semi oxidized + 2 L-Methionine + Cyclic de-hypoxanthine futalosine  (cytosol)
   Genes: mqnC [WP_030359130_1] or WP_087885356.1

5. 1,4-dihydroxy-6-naphthoate synthase (DHNAS)
   Cyclic de-hypoxanthine futalosine -> 1,4-Dihydroxy-2-naphthoate + D-Glyceraldehyde  (cytosol)
   Genes: WP_087884647.1

6. Hydroxymethylpyrimidine kinase (CTP) (HMPK2)
   4-Amino-5-hydroxymethyl-2-methylpyrimidine + CTP -> 4-Amino-2-methyl-5-phosphomethylpyrimidine + CDP + H+  (cytosol)
   Genes: WP_087886002.1

7. Hydroxymethylpyrimidine kinase (UTP) (HMPK3)
   4-Amino-5-hydroxymethyl-2-methylpyrimidine + UTP -> 4-Amino-2-methyl-5-phosphomethylpyrimidine + H+ + UDP  (cytosol)
   Genes: WP_087886002.1

8. Hydroxymethylpyrimidine kinase (GTP) (HMPK4)
   4-Amino-5-hydroxymethyl-2-methylpyrimidine + GTP -> 4-Amino-2-methyl-5-phosphomethylpyrimidine + GDP + H+  (cytosol)
   Genes: WP_087886002.1

9. 2C-methyl-D-erythritol 2,4 cyclodiphosphate dehydratase (MECDPDH4)
   2-C-methyl-D-erythritol 2,4-cyclodiphosphate + H+ + Ferredoxin (reduced form 4:2) -> 1-hydroxy-2-methyl-2-(E)-butenyl 4-diphosphate + H2O + Ferredoxin (oxidized form 4:2)  (cytosol)
   Genes: WP_087886584.1

10. Phosphopantothenate-cysteine ligase (PPNCL), EC 6.3.2.5
   D-4'-Phosphopantothenate + CTP + L-Cysteine -> N-((R)-4-Phosphopantothenoyl)-L-cysteine + CDP + H+ + Phosphate  (cytosol)
   Genes: WP_087883300.1